Organism: Schizosaccharomyces cryophilus OY26. Proteins placed by automatic annotation (unreviewed entries).

Member: succinate-semialdehyde dehydrogenase (NAD(+)) (EC 1.2.1.24); succinate-semialdehyde dehydrogenase [NAD(P)(+)] (EC 1.2.1.16); succinate-semialdehyde dehydrogenase (NADP(+)) (EC 1.2.1.79). Genes: SPOG_00679 (S9VS78), SPOG_04583 (S9W4G8)
  succinate semialdehyde + NAD(+) + H2O = succinate + NADH + 2 H(+) [RHEA:13217]
  succinate semialdehyde + NADP(+) + H2O = succinate + NADPH + 2 H(+) [RHEA:13213]

Pathway: 4-aminobutanoate degradation (amino-acid degradation) in Schizosaccharomyces cryophilus OY26.
